RNA processing > RNA surveillance > exosome complex > associated co-factor activities > exoribonuclease (RRP6L)
Saccharum spontaneum, MapMan bin assignment (PLAZA 5.0)

Identifier: 16.4.1.2.1
Parent bin: RNA processing > RNA surveillance > exosome complex > associated co-factor activities

Genes assigned to this bin (6):
Sspon.01G0003160-2B Sspon.02G0006750-1A Sspon.02G0006740-1A Sspon.01G0003160-1A Sspon.01G0003160-1P Sspon.01G0003160-3C
